A KEGG organism pathway
Organism: Musca domestica (house fly) (Eukaryotes > Animals > Insects > Diptera)
Genes are placed on KEGG's reference pathway by orthology. The organism may not use every step.

## Interactions and regulation (reference wiring, genes placed by orthology)
  rad50 binds mre11.
  rad50 is linked to 101898927 [NBN] (relation type not given).

## Genes
  mtSSB (101895090): single-stranded DNA-binding protein, mitochondrial [K03111]
  rad50 (101891585): DNA repair protein RAD50 [K10866; EC 3.6.-.-]
  mre11 (101898545): double-strand break repair protein MRE11 [K10865]
  101898927: nibrin [K10867]
  101901575: serine/threonine-protein kinase ATM [K04728; EC 2.7.11.1]
  131801126: serine/threonine-protein kinase ATM-like [K04728; EC 2.7.11.1]
  mus101 (101897172): DNA topoisomerase 2-binding protein 1 [K10728]
  Sem1 (101893419): probable 26S proteasome complex subunit sem1 [K10881]
  101893345: replication protein A 70 kDa DNA-binding subunit [K07466]
  131801615: replication protein A 70 kDa DNA-binding subunit-like [K07466]
  RPA2 (101900475): replication protein A 32 kDa subunit [K10739]
  101895165: uncharacterized protein LOC101895165 [K10740]
  131806630: uncharacterized protein LOC131806630 [K10740]
  spn-A (101895425): DNA repair protein RAD51 homolog 1 [K04482]
  101895931: DNA repair protein RAD51 homolog 3 [K10870]
  Rad51D (101891368): DNA repair protein RAD51 homolog 3 isoform X1 [K10871]
  okr (101890613): DNA repair and recombination protein RAD54-like [K10875; EC 5.6.2.-]
  PolD1 (101889918): DNA polymerase delta catalytic subunit [K02327; EC 2.7.7.7]
  101897957: DNA polymerase delta subunit 2 [K02328]
  131801622: DNA polymerase delta subunit 2-like [K02328]
  101888326: DNA polymerase delta subunit 3 [K03504]
  131803992: DNA polymerase delta subunit 3-like [K03504]
  Blm (101897613): recQ-like DNA helicase Blm isoform X1 [K10901; EC 5.6.2.4]
  Top3alpha (101895432): DNA topoisomerase 3-alpha isoform X1 [K03165; EC 5.6.2.1]
  101897229: DNA topoisomerase 3-beta [K03165; EC 5.6.2.1]
  131802319: DNA topoisomerase 3-beta-like [K03165; EC 5.6.2.1]
  mus81 (101899330): crossover junction endonuclease MUS81 [K08991; EC 3.1.22.-]
  101891232: uncharacterized protein LOC101891232 [K10882; EC 3.1.22.-]
  mms4 (131803869): uncharacterized protein LOC131803869 [K10882; EC 3.1.22.-]

This pathway is Homologous recombination - Musca domestica (house fly).
KEGG pathway mde03440
Class: Genetic Information Processing > Replication and repair
